Pathway: Tyrosine metabolism - Moritella yayanosii
KEGG pathway mya00350
Organism: Moritella yayanosii (Prokaryotes > Bacteria > other Gammaproteobacteria > Moritella)
The steps and any description are KEGG's general ones. This genome's genes are matched to them by orthology.
Class: Metabolism > Amino acid metabolism

## Tyrosine degradation, tyrosine => homogentisate (module M00044, complete in this genome)
1. L-Tyrosine <=> 3-(4-Hydroxyphenyl)pyruvate. L-Tyrosine + 2-Oxoglutarate <=> 3-(4-Hydroxyphenyl)pyruvate + L-Glutamate (R00734, EC 2.6.1.57, 2.6.1.9). Catalysed by histidinol-phosphate aminotransferase: hisC (MORIYA_0382), hisC (MORIYA_0844); aromatic-amino-acid transaminase: aspC (MORIYA_0345).
2. 3-(4-Hydroxyphenyl)pyruvate => Homogentisate. 3-(4-Hydroxyphenyl)pyruvate + Oxygen <=> Homogentisate + CO2 (R02521, EC 1.13.11.27). Catalysed by 4-hydroxyphenylpyruvate dioxygenase: hpd (MORIYA_3115).
3. Homogentisate => 4-Maleylacetoacetate. Homogentisate + Oxygen <=> 4-Maleylacetoacetate (R02519, EC 1.13.11.5). Catalysed by homogentisate 1,2-dioxygenase: MORIYA_3114.
4. 4-Maleylacetoacetate <=> 4-Fumarylacetoacetate (R03181, EC 5.2.1.2). Catalysed by maleylacetoacetate isomerase: maiA (MORIYA_3112).
5. 4-Fumarylacetoacetate => Acetoacetate + Fumarate. Acetoacetate + Fumarate <=> 4-Fumarylacetoacetate + H2O (R01364, EC 3.7.1.2). Catalysed by fumarylacetoacetate (FAA) hydrolase: MORIYA_3113.

## Further reactions
- L-Tyrosine <=> Phenol. L-Tyrosine + H2O <=> Phenol + Pyruvate + Ammonia (R00728, EC 4.1.99.2). Catalysed by tyrosine phenol-lyase: tnaA (MORIYA_1533).
- 3,4-Dihydroxyphenylethyleneglycol <=> 3,4-Dihydroxymandelaldehyde. 3,4-Dihydroxyphenylethyleneglycol + NAD+ <=> 3,4-Dihydroxymandelaldehyde + NADH + H+ (R04880, EC 1.1.1.1). Catalysed by S-(hydroxymethyl)glutathione dehydrogenase / alcohol dehydrogenase: frmA (MORIYA_3181); acetaldehyde dehydrogenase / alcohol dehydrogenase: adhE (MORIYA_0030).

## Compounds on the reference map, across all species
Pyruvate; Succinate; L-Tyrosine; Fumarate; Phenol; Acetoacetate; Succinate semialdehyde; 3,4-Dihydroxy-L-phenylalanine; Tyramine; Hydroquinone; Homogentisate; L-Noradrenaline; 2,5-Dihydroxybenzoate; 4-Hydroxyphenylacetate; L-Adrenaline; 4-Coumarate; Dopaquinone; 4-Maleylacetoacetate; 3,5-Diiodo-L-tyrosine; 4-Fumarylacetoacetate; 3,4-Dihydroxyphenylacetate; 3-(4-Hydroxyphenyl)pyruvate; Maleic acid; L-Dopachrome; Thyroxine; Rosmarinate; Maleylpyruvate; N-Methyltyramine; Triiodothyronine; 3-Fumarylpyruvate; 3-Iodo-L-tyrosine; 2-Oxohept-3-enedioate; 4-Chlorophenylacetate; Dopamine; 4-Hydroxyphenylacetaldehyde; (R)-3-(4-Hydroxyphenyl)lactate; 3,4-Dihydroxyphenylacetaldehyde; 3-(3,4-Dihydroxyphenyl)pyruvate; 5-Carboxy-2-oxohept-3-enedioate; 5,6-Dihydroxyindole-2-carboxylate; 5-Carboxymethyl-2-hydroxymuconate; 3-Amino-3-(4-hydroxyphenyl)propanoate; 2-Hydroxy-5-carboxymethylmuconate semialdehyde; 4-(L-Alanin-3-yl)-2-hydroxy-cis,cis-muconate 6-semialdehyde; 5-(L-Alanin-3-yl)-2-hydroxy-cis,cis-muconate 6-semialdehyde; 4-Hydroxyphenylacetyl-CoA; 2-Hydroxy-3-(4-hydroxyphenyl)propenoate; 3,4-Dihydroxyphenylethyleneglycol; 3,4-Dihydroxymandelaldehyde; 5,6-Dihydroxyindole; Indole-5,6-quinone; 3,4-Dihydroxymandelate; 3-Methoxy-4-hydroxyphenylacetaldehyde; Homovanillate; 3-Methoxy-4-hydroxyphenylglycolaldehyde; 3-Methoxy-4-hydroxymandelate; Gentisate aldehyde; 3-Methoxytyramine; L-Metanephrine; L-Normetanephrine; 3-Hydroxyphenylacetate; 3-Methoxy-4-hydroxyphenylethyleneglycol; 4-Hydroxyphenylacetylglutamic acid; p-Hydroxyphenylacetylglycine; 2-Hydroxyhepta-2,4-dienedioate; 2-Carboxy-2,3-dihydro-5,6-dihydroxyindole; 4-Hydroxyphenylethanol; Salidroside; Stizolobate; Stizolobinate; Hordenine; 2,4-Dihydroxyhept-2-enedioate; 3,4-Dihydroxyphenylpropanoate; Cysteinyldopa; Phaeomelanin; Eumelanin; 5,6-Indolequinone-2-carboxylic acid; (R)-3-(3,4-Dihydroxyphenyl)lactate; Atromentin

## Modules complete in this genome
- Tyrosine degradation, tyrosine => homogentisate (M00044)

## Related pathways
- Citrate cycle (TCA cycle); Phenylalanine metabolism; Phenylalanine, tyrosine and tryptophan biosynthesis; Pyruvate metabolism; Butanoate metabolism
